A KEGG organism pathway
Organism: Actomonas aquatica (Prokaryotes > Bacteria > Verrucomicrobiota > Actomonas)
Derived from the reference map by orthology, which does not show that the pathway is active here.

[Reaction sequence 1]
Step 1: L-Aspartate => 4-Phospho-L-aspartate. ATP + L-Aspartate <=> ADP + 4-Phospho-L-aspartate (R00480, EC 2.7.2.4). Catalysed by aspartate kinase: K1X11_005915.
Step 2: 4-Phospho-L-aspartate => L-Aspartate 4-semialdehyde. L-Aspartate 4-semialdehyde + Orthophosphate + NADP+ <=> 4-Phospho-L-aspartate + NADPH + H+ (R02291, EC 1.2.1.11). Catalysed by aspartate-semialdehyde dehydrogenase: K1X11_003010.
Step 3: L-Aspartate 4-semialdehyde <=> L-Homoserine. L-Homoserine + NAD+ <=> L-Aspartate 4-semialdehyde + NADH + H+ (R01773, EC 1.1.1.3). Catalysed by homoserine dehydrogenase: K1X11_005920. Alternatively: L-Homoserine + NADP+ <=> L-Aspartate 4-semialdehyde + NADPH + H+ (R01775, EC 1.1.1.3). Catalysed by homoserine dehydrogenase: K1X11_005920.
Step 4: L-Homoserine => O-Phospho-L-homoserine. ATP + L-Homoserine <=> ADP + O-Phospho-L-homoserine (R01771, EC 2.7.1.39). Catalysed by homoserine kinase: K1X11_004425.
Step 5: O-Phospho-L-homoserine => L-Threonine. O-Phospho-L-homoserine + H2O <=> L-Threonine + Orthophosphate (R01466, EC 4.2.3.1). Catalysed by threonine synthase: thrC (K1X11_005910), K1X11_006580, K1X11_011870.

[Reaction sequence 2]
Step 1: Glycine + Lipoylprotein <=> [Protein]-S8-aminomethyldihydrolipoyllysine + CO2 (R03425, EC 1.4.4.2). Catalysed by glycine cleavage system P protein (glycine dehydrogenase): gcvP (K1X11_012540).
Step 2: [Protein]-S8-aminomethyldihydrolipoyllysine + Tetrahydrofolate <=> Dihydrolipoylprotein + 5,10-Methylenetetrahydrofolate + Ammonia (R04125, EC 2.1.2.10). Catalysed by glycine cleavage system T protein (aminomethyltransferase): gcvT (K1X11_006630).
Step 3: Dihydrolipoylprotein => Lipoylprotein. Dihydrolipoylprotein + NAD+ <=> Lipoylprotein + NADH + H+ (R03815, EC 1.8.1.4). Catalysed by dihydrolipoyl dehydrogenase: lpdA (K1X11_004460), lpdA (K1X11_008665).
Step 4: From the substrate of step 2: Glycine + Tetrahydrofolate => Ammonia + 5,10-Methylenetetrahydrofolate. Glycine + Tetrahydrofolate + NAD+ <=> 5,10-Methylenetetrahydrofolate + Ammonia + CO2 + NADH + H+ (R01221, EC 1.4.1.27). Catalysed by glycine cleavage system P protein (glycine dehydrogenase): gcvP; dihydrolipoyl dehydrogenase: lpdA; glycine cleavage system T protein (aminomethyltransferase): gcvT; glycine cleavage system H protein: gcvH (K1X11_006625).

[Reaction sequence 3 (genes listed for only part of it)]
Step 1: 3-Phospho-D-glycerate <=> 3-Phosphonooxypyruvate. 3-Phospho-D-glycerate + NAD+ <=> 3-Phosphonooxypyruvate + NADH + H+ (R01513, EC 1.1.1.95). Catalysed by D-3-phosphoglycerate dehydrogenase / 2-oxoglutarate reductase: serA (K1X11_005930), K1X11_021090.
Step 2: 3-Phosphonooxypyruvate <=> O-Phospho-L-serine. Reaction R04173. No gene is listed for this step.
Step 3: O-Phospho-L-serine => L-Serine. O-Phospho-L-serine + H2O <=> L-Serine + Orthophosphate (R00582, EC 3.1.3.3). Catalysed by phosphoserine phosphatase: K1X11_000915.

[Further reactions]
Glycine <=> L-Serine. 5,10-Methylenetetrahydrofolate + Glycine + H2O <=> Tetrahydrofolate + L-Serine (R00945, EC 2.1.2.1). Catalysed by glycine hydroxymethyltransferase: glyA (K1X11_004005).
L-Serine => Pyruvate. L-Serine <=> Pyruvate + Ammonia (R00220, EC 4.3.1.19). Catalysed by threonine dehydratase: ilvA (K1X11_014820), K1X11_018225.
N(alpha)-Acetyl-L-2,4-diaminobutyrate => L-2,4-Diaminobutanoate. N(alpha)-Acetyl-L-2,4-diaminobutyrate + H2O <=> L-2,4-Diaminobutanoate + Acetate (R09801, EC 3.5.1.125). Catalysed by N2-acetyl-L-2,4-diaminobutanoate deacetylase: K1X11_011880.
L-Cystathionine <=> L-Cysteine. L-Cystathionine + H2O <=> L-Cysteine + Ammonia + 2-Oxobutanoate (R01001, EC 4.4.1.1). Catalysed by cystathionine gamma-lyase: K1X11_017100.
(2S,3S)-2-Acetamido-3-hydroxy-4-aminobutyrate => 4-Amino-L-allothreonine. (2S,3S)-2-Acetamido-3-hydroxy-4-aminobutyrate + H2O <=> 4-Amino-L-allothreonine + Acetate (R13639, EC 3.5.1.125). Catalysed by N2-acetyl-L-2,4-diaminobutanoate deacetylase: K1X11_011880.
L-Threonine <=> Glycine. L-Threonine <=> Glycine + Acetaldehyde (R00751, EC 4.1.2.48). Catalysed by threonine aldolase: K1X11_003955.
Glycine <=> L-2-Amino-3-oxobutanoic acid. Acetyl-CoA + Glycine <=> CoA + L-2-Amino-3-oxobutanoic acid (R00371, EC 2.3.1.29). Catalysed by glycine C-acetyltransferase: K1X11_005960.
Glycine <=> L-Allothreonine. L-Allothreonine <=> Glycine + Acetaldehyde (R06171, EC 4.1.2.48). Catalysed by threonine aldolase: K1X11_003955.
L-Threonine => 2-Oxobutanoate. L-Threonine <=> 2-Oxobutanoate + Ammonia (R00996, EC 4.3.1.19). Catalysed by threonine dehydratase: ilvA, K1X11_018225.
L-Threonine => L-2-Amino-3-oxobutanoic acid. L-Threonine + NAD+ <=> L-2-Amino-3-oxobutanoic acid + NADH + H+ (R01465, EC 1.1.1.103). Catalysed by threonine 3-dehydrogenase: tdh (K1X11_005955).
L-Serine => Phosphatidylserine. CDP-diacylglycerol + L-Serine <=> CMP + Phosphatidylserine (R01800, EC 2.7.8.8). Catalysed by CDP-diacylglycerol---serine O-phosphatidyltransferase: pssA (K1X11_014835).
L-Serine => L-Tryptophan. L-Serine + Indoleglycerol phosphate <=> L-Tryptophan + D-Glyceraldehyde 3-phosphate + H2O (R02722, EC 4.2.1.20). Catalysed by tryptophan synthase alpha chain: trpA (K1X11_006905); tryptophan synthase beta chain: trpB (K1X11_005565), trpB (K1X11_007465).
D-Glycerate => 2-Phospho-D-glycerate. D-Glycerate + ATP <=> 2-Phospho-D-glycerate + ADP (R08572, EC 2.7.1.165). Catalysed by glycerate 2-kinase: K1X11_019655.
2-Phospho-D-glycerate <=> 3-Phospho-D-glycerate (R01518, EC 5.4.2.12). Catalysed by 2,3-bisphosphoglycerate-independent phosphoglycerate mutase: gpmI (K1X11_022065).

[Compounds on the reference map, across all species]
CO2; Ammonia; Pyruvate; Glycine; Glyoxylate; L-Aspartate; L-Serine; L-Tryptophan; L-Cysteine; Tetrahydrofolate; 2-Oxobutanoate; Choline; 5,10-Methylenetetrahydrofolate; Hydroxypyruvate; L-Threonine; 3-Phospho-D-glycerate; Sarcosine; D-Glycerate; L-Homoserine; Creatine; 5-Aminolevulinate; L-Aspartate 4-semialdehyde; Methylglyoxal; Betaine aldehyde; Guanidinoacetate; 2-Phospho-D-glycerate; Betaine; D-Serine; 1,3-Diaminopropane; O-Phospho-L-serine; N,N-Dimethylglycine; O-Phospho-L-homoserine; [Protein]-S8-aminomethyldihydrolipoyllysine; Aminoacetone; Lipoylprotein; L-Cystathionine; Phosphatidylserine; Dihydrolipoylprotein; 4-Phospho-L-aspartate; (R)-1-Aminopropan-2-ol; 3-Phosphonooxypyruvate; L-2,4-Diaminobutanoate; L-2-Amino-3-oxobutanoic acid; L-Allothreonine; Ectoine; N(gamma)-Acetyldiaminobutyrate; 5-Hydroxyectoine; N(alpha)-Acetyl-L-2,4-diaminobutyrate

Name of this pathway: Glycine, serine and threonine metabolism - Actomonas aquatica
KEGG pathway aaqw00260
Class: Metabolism > Amino acid metabolism

Serine is derived from 3-phospho-D-glycerate, an intermediate of glycolysis, and glycine is derived from serine. Threonine is an essential amino acid, which animals cannot synthesize. In bacteria and plants, threonine is derived from aspartate.

[Modules complete in this genome]
Threonine biosynthesis, aspartate => homoserine => threonine (M00018)
Glycine cleavage system (M00621)

[Related pathways]
Glycolysis / Gluconeogenesis; Citrate cycle (TCA cycle); Purine metabolism; Alanine, aspartate and glutamate metabolism; Cysteine and methionine metabolism; Valine, leucine and isoleucine biosynthesis; Lysine biosynthesis; Arginine and proline metabolism; Cyanoamino acid metabolism; D-Amino acid metabolism; Glycerophospholipid metabolism; Sphingolipid metabolism; Pyruvate metabolism; Glyoxylate and dicarboxylate metabolism; Propanoate metabolism; Methane metabolism; Porphyrin metabolism; Sulfur metabolism
